One subsystem of Path2Models BMID000000142071, a genome-scale metabolic model of Cyanobacterium stanieri (strain ATCC 29140 / PCC 7202): 23 reactions and 29 genes.
The model assigns no subsystems; reactions are grouped by the KEGG pathway of their KEGG reaction, so a group may be only a fragment of its pathway. Arrows are two-way because the pipeline did not curate directions.

1. D-fructose-1,6-bisphosphate D-glyceraldehyde-3-phosphate-lyase (glycerone-phosphate-forming), EC 4.1.2.13
   D-fructofuranose 1,6-bisphosphate(4-) <=> D-glyceraldehyde 3-phosphate + glycerone phosphate  (intracellular)
   Genes: Cyast_0008

2. ATP:D-fructose-6-phosphate 1-phosphotransferase, EC 2.7.1.11
   H(+) + D-fructofuranose 1,6-bisphosphate(4-) + ADP <=> ATP + beta-D-fructofuranose 6-phosphate(2-)  (intracellular)
   Genes: Cyast_1226 or Cyast_0128 or Cyast_1038

3. D-Fructose-1,6-bisphosphate 1-phosphohydrolase, EC 3.1.3.11
   H2O + D-fructofuranose 1,6-bisphosphate(4-) <=> beta-D-fructofuranose 6-phosphate(2-) + phosphate  (intracellular)
   Genes: Cyast_0128 or Cyast_1038 or Cyast_1226

4. Acetate:CoA ligase (AMP-forming), EC 6.2.1.1
   diphosphate(3-) + AMP + acetyl-CoA(4-) <=> CoA + acetate + ATP  (intracellular)
   Genes: Cyast_0307

5. ATP:acetate phosphotransferase, EC 2.7.2.1, 2.7.2.15
   acetyl phosphate(2-) + ADP <=> acetate + ATP  (intracellular)
   Genes: Cyast_2823

6. (S)-malate:NAD+ oxidoreductase, EC 1.1.1.299, 1.1.1.37, 1.1.1.38
   H(+) + NADH(2-) + oxaloacetate <=> NAD(+) + (S)-malate  (intracellular)
   Genes: Cyast_0397

7. 3-Phospho-D-glycerate:NAD+ 2-oxidoreductase, EC 1.1.1.95
   H(+) + NADH(2-) + 3-phospho-hydroxypyruvate <=> 3-phospho-D-glycerate + NAD(+)  (intracellular)
   Genes: Cyast_1905

8. 2-Phospho-D-glycerate 2,3-phosphomutase, EC 5.4.2.1, 5.4.2.4
   3-phospho-D-glycerate <=> 2-phospho-D-glycerate  (intracellular)
   Genes: Cyast_0319 or Cyast_2824

9. 2-phospho-D-glycerate hydro-lyase (phosphoenolpyruvate-forming), EC 4.2.1.11
   H2O + phosphoenolpyruvate <=> 2-phospho-D-glycerate  (intracellular)
   Genes: Cyast_2214

10. S-(hydroxymethyl)glutathione dehydrogenase, EC 1.-.-.-, 1.1.1.284
   H(+) + NADH(2-) + S-formylglutathionate(1-) <=> S-(hydroxymethyl)glutathione(1-) + NAD(+)  (intracellular)
   Genes: Cyast_2507

11. methanol:NAD+ oxidoreductase, EC 1.1.1.244
   H(+) + NADH(2-) + formaldehyde <=> methanol + NAD(+)  (intracellular)
   Genes: Cyast_0957

12. Methanol:oxygen oxidereductase, EC 1.1.3.13
   hydrogen peroxide + formaldehyde <=> methanol + dioxygen  (intracellular)
   Genes: Cyast_0957

13. methanol:ferricytochrome-c oxidoreductase, EC 1.1.2.7
   2 H(+) + 2 ferrocytochrome c + formaldehyde <=> methanol + 2 ferricytochrome c  (intracellular)
   Genes: Cyast_0957

14. phosphate:oxaloacetate carboxy-lyase (adding phosphate;phosphoenolpyruvate-forming), EC 4.1.1.31
   H(+) + oxaloacetate + phosphate <=> CO(2) + H2O + phosphoenolpyruvate  (intracellular)
   Genes: Cyast_2422

15. pyruvate:ferredoxin 2-oxidoreductase (CoA-acetylating), EC 1.2.7.-, 1.2.7.1
   H(+) + CO(2) + reduced ferredoxin + acetyl-CoA(4-) <=> CoA + oxidized ferredoxin + pyruvate  (intracellular)
   Genes: Cyast_0334 or Cyast_2226 or Cyast_2247 or Cyast_2258 or Cyast_2511

16. ATP:pyruvate,water phosphotransferase, EC 2.7.9.2
   H2O + pyruvate + ATP <=> 2 H(+) + AMP + phosphoenolpyruvate + phosphate  (intracellular)
   Genes: Cyast_2807 or Cyast_2867 or Cyast_0517

17. Hydrogen:Coenzyme F420 oxidoreductase, EC 1.12.98.1
   H(+) + reduced coenzyme F420 <=> H(+) + coenzyme gamma-F420-2(4-) + H2  (intracellular)
   Genes: Cyast_1162

18. Coenzyme B:coenzyme M:methanophenazine oxidoreductase, EC 1.8.98.1
   methanophenazine + coenzyme M + Coenzyme B <=> CoM-S-S-CoB(4-) + dihydromethanophenazine  (intracellular)
   Genes: Cyast_1116

19. (R)-2-phospho-3-sulfolactate phosphohydrolase, EC 3.1.3.71
   (2R)-2-O-phosphonato-3-sulfonatolactate(4-) + H2O <=> (R)-3-sulfolactate + phosphate  (intracellular)
   Genes: Cyast_1237

20. 4-hydroxyphenylpyruvate:5-amino-6-(D-ribitylamino)uracil 4-hydroxybenzyltransferase, EC 2.5.1.77
   3 H(+) + NH4(+) + 7,8-didemethyl-8-hydroxy-5-deazariboflavin + oxalate(2-) + 2 5'-deoxyadenosine + 2 L-methionine zwitterion <=> H(+) + 3-(4-hydroxyphenyl)pyruvate + 2 S-adenosyl-L-methionine + H2O + 5-amino-6-(D-ribitylamino)uracil  (intracellular)
   Genes: Cyast_0246 or Cyast_0748

21. 5,10-Methylenetetrahydrofolate:glycine hydroxymethyltransferase, EC 2.1.2.1
   (6R)-5,10-methylenetetrahydrofolate + H2O + glycine <=> L-serine + (6S)-5,6,7,8-tetrahydrofolate  (intracellular)
   Genes: Cyast_0359 or Cyast_1000

22. 5,10-methylenetetrahydromethanopterin:glycine hydroxymethyltransferase, EC 2.1.2.-, 2.1.2.1
   H2O + glycine + 5,10-methylenetetrahydromethanopterin(3-) <=> L-serine + 5,6,7,8-tetrahydromethanopterin(3-)  (intracellular)
   Genes: Cyast_0359

23. L-Serine:glyoxylate aminotransferase, EC 2.6.1.45
   L-serine + glyoxylate <=> glycine + 3-hydroxypyruvate  (intracellular)
   Genes: Cyast_0359

Subsystem: Methane metabolism